Paraburkholderia_fungorum_MAG_03_testmultiplegenomes (TheMEMOLab/SalmonMicrobialGenomeAtlas_SMGA): Galactose metabolism
Organism: Paraburkholderia fungorum
7 reactions and 12 genes.

1. UTP-Glucose-1-Phosphate Uridylyltransferase
   D-Glucose 1-phosphate + H+ + UTP ⇌ Diphosphate + UDPglucose  (cytosol)
   Genes: Paraburkholderia_fungorum_MAG_03__testmultiplegenomes.RAST.CDS.5

2. UDPglucose 4-Epimerase, EC 5.1.3.2
   UDPglucose ⇌ UDP-D-galactose(2-)  (cytosol)
   Genes: Paraburkholderia_fungorum_MAG_03__testmultiplegenomes.RAST.CDS.499 or Paraburkholderia_fungorum_MAG_03__testmultiplegenomes.RAST.CDS.5682 or Paraburkholderia_fungorum_MAG_03__testmultiplegenomes.RAST.CDS.2705 or Paraburkholderia_fungorum_MAG_03__testmultiplegenomes.RAST.CDS.5543 or Paraburkholderia_fungorum_MAG_03__testmultiplegenomes.RAST.CDS.5554

3. b-galactosidase, EC 3.2.1.108, 3.2.1.23
   H2O + Lactose → D-Galactose + D-glucose  (cytosol)
   Genes: Paraburkholderia_fungorum_MAG_03__testmultiplegenomes.RAST.CDS.754 or Paraburkholderia_fungorum_MAG_03__testmultiplegenomes.RAST.CDS.4801

4. Galactose oxidase
   D-Galactose + H2O + O2 → D-Galactonate + Hydrogen peroxide + H+  (cytosol)
   Genes: Paraburkholderia_fungorum_MAG_03__testmultiplegenomes.RAST.CDS.5652

5. galactonate dehydratase, EC 4.2.1.140, 4.2.1.6
   D-Galactonate → 2-Dehydro-3-deoxy-D-galactonate + H2O  (cytosol)
   Genes: Paraburkholderia_fungorum_MAG_03__testmultiplegenomes.RAST.CDS.4654

6. 2-dehydro-3-deoxygalactonokinase, EC 2.7.1.178, 2.7.1.58
   2-Dehydro-3-deoxy-D-galactonate + ATP → 2-Dehydro-3-deoxy-D-galactonate 6-phosphate + ADP + H+  (cytosol)
   Genes: Paraburkholderia_fungorum_MAG_03__testmultiplegenomes.RAST.CDS.4773

7. 2-dehydro-3-deoxy-6-phosphogalactonate aldolase, EC 4.1.2.21, 4.1.2.55
   2-Dehydro-3-deoxy-D-galactonate 6-phosphate ⇌ Glyceraldehyde 3-phosphate + Pyruvate  (cytosol)
   Genes: Paraburkholderia_fungorum_MAG_03__testmultiplegenomes.RAST.CDS.4772